Carnitine biosynthesis in Colletotrichum gloeosporioides

Class: Amine and polyamine biosynthesis. Proteins placed by automatic annotation (unreviewed entries).

Member: trimethyllysine dioxygenase (EC 1.14.11.8). Genes: GCG54_00001471 (A0A8H4FQY9)
  N(6),N(6),N(6)-trimethyl-L-lysine + 2-oxoglutarate + O2 = (3S)-3-hydroxy-N(6),N(6),N(6)-trimethyl-L-lysine + succinate + CO2 [RHEA:14181]
